FMN biosynthesis in Thiorhodococcus drewsii AZ1

Class: Cofactor biosynthesis. Proteins placed by automatic annotation (unreviewed entries).

Sub-pathway: FMN from riboflavin (ATP route)
Step 1 of 1: riboflavin kinase (EC 2.7.1.26); FAD synthase (EC 2.7.7.2). Genes: ThidrDRAFT_1954 (G2E0Z1)
  riboflavin + ATP = FMN + ADP + H(+) [RHEA:14357]
  FMN + ATP + H(+) = FAD + diphosphate [RHEA:17237]
